AMP biosynthesis via de novo pathway in Marinobacter nanhaiticus D15-8W

Class: Purine metabolism. Proteins placed by automatic annotation (unreviewed entries).

Sub-pathway: AMP from IMP
Step 1 of 2: adenylosuccinate synthase (EC 6.3.4.4). Genes: purA (J057_17990, N6WQJ0)
  IMP + L-aspartate + GTP = N(6)-(1,2-dicarboxyethyl)-AMP + GDP + phosphate + 2 H(+) [RHEA:15753]
Step 2 of 2: adenylosuccinate lyase (EC 4.3.2.2). Genes: J057_20075 (N6W0W9)
  (2S)-2-[5-amino-1-(5-phospho-beta-D-ribosyl)imidazole-4-carboxamido]succinate = 5-amino-1-(5-phospho-beta-D-ribosyl)imidazole-4-carboxamide + fumarate [RHEA:23920]
  N(6)-(1,2-dicarboxyethyl)-AMP = fumarate + AMP [RHEA:16853]
